Phospholipid metabolism in Brucella thiophenivorans

Class: Lipid metabolism. Proteins placed by automatic annotation (unreviewed entries).

Member: acyl phosphate:glycerol-3-phosphate acyltransferase (EC 2.3.1.275). Genes: plsY (CEV31_3260, A0A256FJK8)
  an acyl phosphate + sn-glycerol 3-phosphate = a 1-acyl-sn-glycero-3-phosphate + phosphate [RHEA:34075]
Member: phosphate acyltransferase (EC 2.3.1.274). Genes: plsX (CEV31_2157, A0A256FVN9)
  a fatty acyl-[ACP] + phosphate = an acyl phosphate + holo-[ACP] [RHEA:42292]
